# Hepatitis C - Oryctolagus cuniculus (rabbit)
KEGG pathway ocu05160
Organism: Oryctolagus cuniculus (rabbit) (Eukaryotes > Animals > Mammals > Lagomorpha)
Projected from a reference pathway through KEGG orthologs, so not all of it need apply to this organism.
Class: Human Diseases > Infectious disease: viral

Hepatitis C virus (HCV) is a major cause of chronic liver disease. The HCV employ several strategies to perturb host cell immunity. After invasion, HCV RNA genome functions directly as an mRNA in the cytoplasm of the host cell and forms membrane-associated replication complexes along with non-structural proteins. Viral RNA can trigger the RIG-I pathway and interferon production during this process. Translated HCV protein products regulate immune response to inhibit the action of interferon. HCV core and NS5A proteins appear to be the most important molecules with regulatory functions that modulate transcription, cellular proliferation, and apoptosis.

Interactions and regulation (reference wiring, genes placed by orthology)
  Key: -> activation, -| inhibition, => induced expression, =| repressed expression, --- binding, -+- dissociation, ..> indirect effect, -/- lost interaction, ... state change.
  2-5A -> OAS3/OAS1; RNASEL
  RIGI -> MAVS
  MAVS -> CHUK/IKBKB/IKBKG (indirect effect)
  MAVS --- TRAF3
  TRAF3 -> the complex of TBK1 + IKBKE (indirect effect)
  the complex of TBK1 + IKBKE -> IRF3 (phosphorylation)
  IRF3 => IFNB1 group (IFNB1, 100353390 [IFNA], 100354654 [IFNA], 100355669 [IFNA], 100355912 [IFNA], 100356419 [IFNA], 100356678 [IFNA], 100357194 [IFNA], 100357708 [IFNA]); IFNG; TNF; CXCL10
  CHUK/IKBKB/IKBKG phosphorylates NFKBIA
  NFKB1/RELA -+- NFKBIA
  NFKB1/RELA => TNF; CXCL10
  EIF2AK2 -> 100342069 [IFIT1]; EIF2S1
  EIF2AK2 -> CHUK/IKBKB/IKBKG (phosphorylation)
  100342069 [IFIT1] -| EIF3E
  IFNB1 group -> the complex of IFNAR1 + IFNAR2
  the complex of IFNAR1 + IFNAR2 --- JAK1/TYK2
  JAK1/TYK2 -> STAT1 group (STAT1, STAT2, 127488928 [STAT1], 127491150 [STAT2]) (phosphorylation)
  STAT1 group --- IRF9
  IRF9 => OAS3/OAS1; EIF2AK2; 100342069 [IFIT1]; MX2/MX1/100008606 [MX]; RSAD2
  SOCS3 -| STAT1 group
  EGF -> EGFR
  EGFR --- GRB2
  GRB2 --- SOS2/SOS1
  SOS2/SOS1 -> HRAS group (HRAS, KRAS, NRAS, 127489236 [KRAS])
  HRAS group -> BRAF/RAF1/ARAF
  BRAF/RAF1/ARAF -> MAP2K1/127489461 [MAP2K1]
  MAP2K1/127489461 [MAP2K1] -> MAPK1/MAPK3 (phosphorylation)
  PIK3R3 group (PIK3R3, PIK3R1, PIK3CA, PIK3CB, PIK3CD) -> Phosphatidylinositol-3,4,5-trisphosphate
  Phosphatidylinositol-3,4,5-trisphosphate -> AKT2/AKT3/AKT1 (phosphorylation)
  AKT2/AKT3/AKT1 -| GSK3B; BAD; CDKN1A (phosphorylation)
  GSK3B -| CTNNB1
  PPP2R1A group (PPP2R1A, PPP2R1B, PPP2R2B, PPP2R2A, PPP2R2C, PPP2R2D, PPP2CA, PPP2CB) -| STAT1 group (indirect effect)
  PIAS1 -| STAT1 group
  YWHAQ group (YWHAQ, YWHAZ, YWHAB, YWHAE, YWHAH, YWHAG, 127488492 [YWHAG_H]) -| BRAF/RAF1/ARAF
  TNF -> TNFRSF1A
  TNFRSF1A --- TRADD
  CHUK/IKBKB/IKBKG -> NFKBIA
  TP53 => CDKN1A
  CDKN1A -| CDK2 group (CDK2, CDK4, CDK6, 127487420 [CDK2])
  CDK2 group -> RB1
  RB1 -+- E2F1 group (E2F1, E2F2, E2F3, 127489175 [transcription factor E2F1])
  PSME3/127493554 [PSME3] -> NR1H3
  NR1H3 => CDK4; MYC
  PPARA => CDK4; MYC
  FASLG -> FAS
  CFLAR -| CASP8
  CASP8 -> BID; CASP3
  BID -> BAX; BAK1
  BAK1 -> CYCS group (CYCS, 100341050 [CYC], 100341515 [CYC], 100351037 [CYC], 100353673 [CYC], 100354468 [CYC], 100354724 [CYC], 100355084 [CYC], 100357329 [CYC], 100357840 [CYC], 103347723 [CYC], 108175836 [CYC], 108177422 [CYC], 108178730 [CYC], 127483320 [CYC])
  CYCS group -> CASP9
  CASP9 -> CASP3
  BAX -> CYCS group
  APAF1 --- CASP9

Genes
  IFNG (100008602): interferon gamma [K04687]
  100008606: interferon-induced GTP-binding protein Mx2 [K14754]
  FAS (100008609): Fas cell surface death receptor [K04390]
  EGFR (100008806): epidermal growth factor receptor [K04361; EC 2.7.10.1]
  EGF (100008808): epidermal growth factor [K04357]
  CASP3 (100008840): caspase 3 [K02187; EC 3.4.22.56]
  YWHAQ (100008930): tyrosine 3-monooxygenase/tryptophan 5-monooxygenase activation protein theta [K16197]
  EIF2AK2 (100009013): eukaryotic translation initiation factor 2 alpha kinase 2 [K16195; EC 2.7.11.1]
  TLR3 (100009024): toll-like receptor 3 precursor [K05401]
  CDK4 (100009039): cyclin dependent kinase 4 [K02089; EC 2.7.11.22]
  CDK6 (100009040): cyclin dependent kinase 6 [K02091; EC 2.7.11.22]
  LDLR (100009086): low-density lipoprotein receptor precursor [K12473]
  TNF (100009088): tumor necrosis factor [K03156]
  PPP2R2B (100009139): protein phosphatase 2 regulatory subunit Bbeta [K04354]
  PPP2CA (100009252): protein phosphatase 2 catalytic subunit alpha [K04382; EC 3.1.3.16]
  TP53 (100009292): tumor protein p53 [K04451]
  PPP2CB (100009300): protein phosphatase 2 catalytic subunit beta [K04382; EC 3.1.3.16]
  MAP2K1 (100009316): mitogen-activated protein kinase kinase 1 [K04368; EC 2.7.12.2]
  MX2 (100009451): interferon-induced GTP-binding protein Mx2 [K14754]
  SCARB1 (100009590): scavenger receptor class B member 1 [K13885]
  CLDN1 (100037713): claudin-1 [K06087]
  CASP9 (100101592): caspase 9 [K04399; EC 3.4.22.62]
  CTNNB1 (100125985): catenin beta 1 [K02105]
  CDK2 (100134865): cyclin dependent kinase 2 [K02206; EC 2.7.11.22]
  MYC (100327265): v-myc avian myelocytomatosis viral oncogene homolog [K04377]
  PPP2R2A (100328616): protein phosphatase 2 regulatory subunit Balpha [K04354]
  PPP2R2C (100328617): protein phosphatase 2, regulatory subunit B, gamma [K04354]
  CLDN12 (100328633): claudin-12 [K06087]
  YWHAH (100328734): tyrosine 3-monooxygenase/tryptophan 5-monooxygenase activation protein eta [K16198]
  IKBKG (100328905): inhibitor of nuclear factor kappa [K07210]
  PIK3CA (100337822): phosphatidylinositol-4,5-bisphosphate 3-kinase catalytic subunit alpha [K00922; EC 2.7.1.153]
  100337855: claudin-9 [K06087]
  TRADD (100337888): TNFRSF1A associated via death domain [K03171]
  IFNAR2 (100338097): interferon alpha and beta receptor subunit 2 [K05131]
  OCLN (100338492): occludin [K06088]
  CLDN7 (100338591): claudin-7 [K06087]
  IFNAR1 (100338604): interferon alpha and beta receptor subunit 1 [K05130]
  EIF2S1 (100339093): eukaryotic translation initiation factor 2 subunit alpha [K03237]
  PIAS1 (100339509): protein inhibitor of activated STAT 1 [K04706; EC 2.3.2.-]
  ARAF (100340437): A-Raf proto-oncogene, serine/threonine kinase [K08845; EC 2.7.11.1]
  OAS3 (100340530): 2'-5'-oligoadenylate synthase 3 [K14216; EC 2.7.7.84]
  CLDN22 (100340730): claudin-22 [K06087]
  CLDN4 (100340963): claudin-4 [K06087]
  100341050: cytochrome c-like [K08738]
  CLDN25 (100341067): putative claudin-25 [K06087]
  CYCS (100341175): cytochrome c [K08738]
  CLDN3 (100341220): claudin-3 [K06087]
  100341515: cytochrome c-like [K08738]
  BAK1 (100342046): BCL2 antagonist/killer 1 [K14021]
  100342069: interferon-induced protein with tetratricopeptide repeats 1 [K14217]
  CLDN6 (100342165): claudin-6 [K06087]
  GRB2 (100342500): growth factor receptor bound protein 2 [K04364]
  YWHAZ (100342694): tyrosine 3-monooxygenase/tryptophan 5-monooxygenase activation protein zeta [K16197]
  AKT2 (100342852): AKT serine/threonine kinase 2 [K04456; EC 2.7.11.1]
  IFNB1 (100342931): interferon beta 1 [K05415]
  TRAF6 (100343190): TNF receptor associated factor 6 [K03175; EC 2.3.2.27]
  RNASEL (100343787): ribonuclease L [K01165]
  STAT1 (100343893): signal transducer and activator of transcription 1 [K11220]
  FASLG (100344073): Fas ligand [K04389]
  NRAS (100344241): neuroblastoma RAS viral oncogene homolog [K07828]
  IRF9 (100344432): interferon regulatory factor 9 [K04693]
  STAT2 (100344467): signal transducer and activator of transcription 2 [K11221]
  TYK2 (100344622): tyrosine kinase 2 [K11219; EC 2.7.10.2]
  PIK3CB (100345181): phosphatidylinositol-4,5-bisphosphate 3-kinase catalytic subunit beta [K00922; EC 2.7.1.153]
  PIK3R3 (100345250): phosphatidylinositol 3-kinase regulatory subunit gamma [K02649]
  TNFRSF1A (100346106): TNF receptor superfamily member 1A [K03158]
  E2F2 (100346379): transcription factor E2F2 [K09389]
  SOS2 (100346391): SOS Ras/Rho guanine nucleotide exchange factor 2 [K03099]
  EIF3E (100346441): eukaryotic translation initiation factor 3 subunit E [K03250]
  CLDN14 (100346496): claudin-14 [K06087]
  CFLAR (100346964): CASP8 and FADD like apoptosis regulator [K04724]
  RSAD2 (100347276): radical S-adenosyl methionine domain-containing protein 2 [K15045]
  MAPK1 (100347345): mitogen-activated protein kinase 1 [K04371; EC 2.7.11.24]
  RAF1 (100347407): Raf-1 proto-oncogene, serine/threonine kinase [K04366; EC 2.7.11.1]
  KRAS (100347487): KRAS proto-oncogene, GTPase [K07827]
  RIGI (100347707): DExD/H-box helicase 58 [K12646; EC 5.6.2.6]
  PPP2R2D (100348286): serine/threonine-protein phosphatase 2A 55 kDa regulatory subunit [K04354]
  CASP8 (100348477): caspase 8 [K04398; EC 3.4.22.61]
  CDKN1A (100348489): cyclin dependent kinase inhibitor 1A [K06625]
  MAPK3 (100348561): mitogen-activated protein kinase 3 [K04371; EC 2.7.11.24]
  PIK3CD (100348663): phosphatidylinositol-4,5-bisphosphate 3-kinase catalytic subunit delta [K00922; EC 2.7.1.153]
  STAT3 (100348778): signal transducer and activator of transcription 3 [K04692]
  GSK3B (100348842): glycogen synthase kinase 3 beta [K03083; EC 2.7.11.26]
  CLDN18 (100349260): claudin-18 [K06087]
  NFKB1 (100349426): nuclear factor kappa [K02580]
  CLDN23 (100350530): claudin-23 [K06087]
  100351037: cytochrome c-like [K08738]
  CLDN5 (100351218): claudin-5 [K06087]
  BRAF (100351964): B-Raf proto-oncogene, serine/threonine kinase [K04365; EC 2.7.11.1]
  CLDN11 (100352273): claudin-11 [K06087]
  JAK1 (100352594): Janus kinase 1 [K11217; EC 2.7.10.2]
  PSME3 (100352610): proteasome activator subunit 3 [K06698]
  NR1H3 (100352900): oxysterols receptor LXR-alpha [K08536]
  RIPK1 (100352965): receptor interacting serine/threonine kinase 1 [K02861; EC 2.7.11.1]
  CXCL10 (100353112): C-X-C motif chemokine ligand 10 [K12671]
  E2F3 (100353173): transcription factor E2F3 isoform X1 [K06620]
  100353390: interferon alpha-21-like [K05414]
  100353673: cytochrome c [K08738]
  AKT3 (100353706): AKT serine/threonine kinase 3 [K04456; EC 2.7.11.1]
  YWHAG (100354276): tyrosine 3-monooxygenase/tryptophan 5-monooxygenase activation protein gamma [K16198]
  IKBKE (100354455): inhibitor of nuclear factor kappa-B kinase subunit epsilon isoform X1 [K07211; EC 2.7.11.10]
  100354468: cytochrome c-like [K08738]
  CLDN17 (100354623): claudin-17 [K06087]
  100354654: interferon alpha-21-like [K05414]
  100354724: cytochrome c-like [K08738]
  CLDN8 (100354880): claudin-8 [K06087]
  100355084: cytochrome c [K08738]
  PPP2R1A (100355092): protein phosphatase 2 scaffold subunit Aalpha [K03456]
  CLDN10 (100355124): claudin-10 isoform X2 [K06087]
  100355669: interferon alpha-21-like [K05414]
  BAX (100355675): BCL2 associated X, apoptosis regulator [K02159]
  PPP2R1B (100355758): protein phosphatase 2 scaffold subunit Abeta [K03456]
  CHUK (100355888): conserved helix-loop-helix ubiquitous kinase [K04467; EC 2.7.11.10]
  100355912: interferon alpha-5-like [K05414]
  BID (100355991): BH3 interacting domain death agonist [K04726]
  CLDN16 (100356384): claudin-16 [K06087]
  IKBKB (100356401): inhibitor of nuclear factor kappa [K07209; EC 2.7.11.10]
  100356419: interferon alpha-14-like [K05414]
  PPARA (100356422): peroxisome proliferator activated receptor alpha [K07294]
  MAVS (100356540): mitochondrial antiviral-signaling protein [K12648]
  CLDN20 (100356567): claudin-20 [K06087]
  SOS1 (100356615): SOS Ras/Rac guanine nucleotide exchange factor 1 [K03099]
  100356678: interferon alpha-1/13-like [K05414]
  E2F1 (100356957): transcription factor E2F1 [K17454]
  100357194: interferon alpha-21-like [K05414]
  100357329: cytochrome c [K08738]
  NFKBIA (100357341): NFKB inhibitor alpha [K04734]
  CLDN19 (100357396): claudin-19 isoform X1 [K06087]
  RB1 (100357431): retinoblastoma-associated protein isoform X1 [K06618]
  CLDN15 (100357702): claudin-15 [K06087]
  100357708: interferon alpha-21-like [K05414]
  100357840: cytochrome c-like [K08738]
  PIK3R1 (100357841): phosphoinositide-3-kinase regulatory subunit 1 [K02649]
  YWHAB (100358299): tyrosine 3-monooxygenase/tryptophan 5-monooxygenase activation protein beta [K16197]
  BAD (100358587): BCL2 associated agonist of cell death [K02158]
  TBK1 (100358771): TANK binding kinase 1 [K05410; EC 2.7.11.10]
  YWHAE (100358813): tyrosine 3-monooxygenase/tryptophan 5-monooxygenase activation protein epsilon [K06630]
  MX1 (100359014): MX dynamin like GTPase 1 [K14754]
  TRAF3 (100359083): TNF receptor associated factor 3 [K03174]
  IRF3 (103346571): interferon regulatory factor 3 isoform X1 [K05411]
  SOCS3 (103346588): suppressor of cytokine signaling 3 [K04696]
  103347723: cytochrome c-like [K08738]
  APAF1 (103348383): apoptotic protease-activating factor [K02084]
  CLDN24 (108175401): putative claudin-24 [K06087]
  CLDN34 (108175450): claudin-34 [K06087]
  108175836: cytochrome c [K08738]
  108177422: cytochrome c-like [K08738]
  OAS1 (108178670): 2'-5'-oligoadenylate synthase 1A [K14216; EC 2.7.7.84]
  108178730: cytochrome c-like [K08738]
  127483320: cytochrome c [K08738]
  RELA (127485184): transcription factor p65 isoform X1 [K04735]
  AKT1 (127486116): RAC-alpha serine/threonine-protein kinase isoform X1 [K04456; EC 2.7.11.1]
  HRAS (127486605): GTPase HRas isoform X1 [K02833]
  127487420: cyclin-dependent kinase 2 isoform X1 [K02206; EC 2.7.11.22]
  127488492: 14-3-3 protein gamma [K16198]
  127488928: signal transducer and activator of transcription 1-alpha/beta [K11220]
  127489175: LOW QUALITY PROTEIN: transcription factor E2F1-like [K17454]
  127489236: GTPase KRas-like [K07827]
  127489461: LOW QUALITY PROTEIN: dual specificity mitogen-activated protein kinase kinase 1-like [K04368; EC 2.7.12.2]
  127491150: LOW QUALITY PROTEIN: signal transducer and activator of transcription 2-like [K11221]
  127493554: proteasome activator subunit 3 (PA28 gamma) [K06698]

Compounds on the reference map, across all species
Phosphatidylinositol-3,4,5-trisphosphate; 2-5A

Diseases
  Hepatitis C (H00413)

Related pathways
  PPAR signaling pathway; MAPK signaling pathway; Endocytosis; Apoptosis; Cell adhesion molecule (CAM) interaction; Toll-like receptor signaling pathway; RIG-I-like receptor signaling pathway; JAK-STAT signaling pathway; TNF signaling pathway

References
  Hassan M et al. Hepatitis C virus-host interactions: Etiopathogenesis and therapeutic strategies. World J Exp Med 2:7-25 (2012) doi:10.5493/wjem.v2.i2.7
  Yamauchi Y and Helenius A. Virus entry at a glance. J Cell Sci 126:1289-95 (2013) doi:10.1242/jcs.119685
  Feneant L et al. CD81 and hepatitis C virus (HCV) infection. Viruses 6:535-72 (2014) doi:10.3390/v6020535
  Dubuisson J et al. Early steps of the hepatitis C virus life cycle. Cell Microbiol 10:821-7 (2008) doi:10.1111/j.1462-5822.2007.01107.x
  Liang TJ and Ghany MG. Current and future therapies for hepatitis C virus infection. N Engl J Med 368:1907-17 (2013) doi:10.1056/NEJMra1213651
  Scheel TK and Rice CM. Understanding the hepatitis C virus life cycle paves the way for highly effective therapies. Nat Med 19:837-49 (2013) doi:10.1038/nm.3248
  Holmes JA and Thompson AJ. Interferon-free combination therapies for the treatment of hepatitis C: current insights. Hepat Med 7:51-70 (2015) doi:10.2147/HMER.S55864
  Taguchi T et al. Hepatitis C virus NS5A protein interacts with 2',5'-oligoadenylate synthetase and inhibits antiviral activity of IFN in an IFN sensitivity-determining region-independent manner. J Gen Virol 85:959-69 (2004) doi:10.1099/vir.0.19513-0
  Horner SM and Gale M Jr. Intracellular innate immune cascades and interferon defenses that control hepatitis C virus. J Interferon Cytokine Res 29:489-98 (2009) doi:10.1089/jir.2009.0063
  Lemon SM. Induction and evasion of innate antiviral responses by hepatitis C virus. J Biol Chem 285:22741-7 (2010) doi:10.1074/jbc.R109.099556
  Horner SM and Gale M Jr. Regulation of hepatic innate immunity by hepatitis C virus. Nat Med 19:879-88 (2013) doi:10.1038/nm.3253
  Ortega-Prieto AM and Dorner M. Immune Evasion Strategies during Chronic Hepatitis B and C Virus Infection. Vaccines (Basel) 5:24 (2017) doi:10.3390/vaccines5030024
  Yang DR and Zhu HZ. Hepatitis C virus and antiviral innate immunity: who wins at tug-of-war? World J Gastroenterol 21:3786-800 (2015) doi:10.3748/wjg.v21.i13.3786
  Gale M Jr and Foy EM. Evasion of intracellular host defence by hepatitis C virus. Nature 436:939-45 (2005) doi:10.1038/nature04078
  Bode JG et al. Subversion of innate host antiviral strategies by the hepatitis C virus. Arch Biochem Biophys 462:254-65 (2007) doi:10.1016/j.abb.2007.03.033
  Panteva M et al. Hepatitis viruses and the MAPK pathway: is this a survival strategy? Virus Res 92:131-40 (2003) doi:10.1016/S0168-1702(02)00356-8
  Pang R et al. Molecular pathways in hepatocellular carcinoma. Cancer Lett 240:157-69 (2006) doi:10.1016/j.canlet.2005.08.031
  Macdonald A and Harris M. Hepatitis C virus NS5A: tales of a promiscuous protein. J Gen Virol 85:2485-502 (2004) doi:10.1099/vir.0.80204-0
  He Y et al. HCV NS5A: A Multifunctional Regulator of Cellular Pathways and Virus Replication Hepatitis C Viruses: Genomes and Molecular Biology (2006)
  Lan KH et al. HCV NS5A interacts with p53 and inhibits p53-mediated apoptosis. Oncogene 21:4801-11 (2002) doi:10.1038/sj.onc.1205589
  Majumder M et al. Hepatitis C virus NS5A protein impairs TNF-mediated hepatic apoptosis, but not by an anti-FAS antibody, in transgenic mice. Virology 294:94-105 (2002) doi:10.1006/viro.2001.1309
  Hassan M et al. Activation of RB/E2F signaling pathway is required for the modulation of hepatitis C virus core protein-induced cell growth in liver and non-liver cells. Cell Signal 16:1375-85 (2004) doi:10.1016/j.cellsig.2004.04.005
  Kwun HJ et al. p53-dependent transcriptional repression of p21(waf1) by hepatitis C virus NS3. J Gen Virol 82:2235-41 (2001) doi:10.1099/0022-1317-82-9-2235
  Yamanaka T et al. Innate form of HCV core protein plays an important role in the localization and the function of HCV core protein. Biochem Biophys Res Commun 294:521-7 (2002) doi:10.1016/S0006-291X(02)00507-7
  Lim EJ et al. Enhanced apoptosis in post-liver transplant hepatitis C: effects of virus and immunosuppressants. World J Gastroenterol 18:2172-9 (2012) doi:10.3748/wjg.v18.i18.2172
  Fischer R et al. Hepatitis C virus infection and apoptosis. World J Gastroenterol 13:4865-72 (2007) doi:10.3748/wjg.v13.i36.4865
  Saito K et al. Hepatitis C virus core protein inhibits tumor necrosis factor alpha-mediated apoptosis by a protective effect involving cellular FLICE inhibitory protein. J Virol 80:4372-9 (2006) doi:10.1128/JVI.80.9.4372-4379.2006
  Koike K. Steatosis, liver injury, and hepatocarcinogenesis in hepatitis C viral infection. J Gastroenterol 44 Suppl 19:82-8 (2009) doi:10.1007/s00535-008-2276-4
  Tanaka N et al. Hepatitis C virus core protein induces spontaneous and persistent activation of peroxisome proliferator-activated receptor alpha in transgenic mice: implications for HCV-associated hepatocarcinogenesis. Int J Cancer 122:124-31 (2008) doi:10.1002/ijc.23056
  Tan A et al. Viral hepatocarcinogenesis: from infection to cancer. Liver Int 28:175-88 (2008) doi:10.1111/j.1478-3231.2007.01652.x
